L-isoleucine biosynthesis in Streptomyces harbinensis

Class: Amino-acid biosynthesis. Proteins placed by automatic annotation (unreviewed entries).

Sub-pathway: 2-oxobutanoate from pyruvate
Step 1 of 3: (R)-citramalate synthase (EC 2.3.3.21). Genes: SAMN05444716_1126 (A0A1I6W2F1)
  pyruvate + acetyl-CoA + H2O = (3R)-citramalate + CoA + H(+) [RHEA:19045]

Sub-pathway: L-isoleucine from 2-oxobutanoate
Step 1 of 4: acetolactate synthase (EC 2.2.1.6). Genes: SAMN05444716_11219 (A0A1I6W2L6), SAMN05444716_11220 (A0A1I6W3P1)
  2 pyruvate + H(+) = (2S)-2-acetolactate + CO2 [RHEA:25249]
Step 2 of 4: ketol-acid reductoisomerase (NADP(+)) (EC 1.1.1.86); ketol-acid reductoisomerase [NAD(P)(+)] (EC 1.1.1.383). Genes: ilvC (SAMN05444716_11218, A0A1I6W2P7)
  (2R)-2,3-dihydroxy-3-methylbutanoate + NADP(+) = (2S)-2-acetolactate + NADPH + H(+) [RHEA:22068]
  (2R,3R)-2,3-dihydroxy-3-methylpentanoate + NADP(+) = (S)-2-ethyl-2-hydroxy-3-oxobutanoate + NADPH + H(+) [RHEA:13493]
Step 3 of 4: dihydroxy-acid dehydratase (EC 4.2.1.9). Genes: ilvD (SAMN05444716_104716, A0A1I6TK41)
  (2R,3R)-2,3-dihydroxy-3-methylpentanoate = (S)-3-methyl-2-oxopentanoate + H2O [RHEA:27694]
  (2R)-2,3-dihydroxy-3-methylbutanoate = 3-methyl-2-oxobutanoate + H2O [RHEA:24809]
Step 4 of 4: branched-chain-amino-acid transaminase (EC 2.6.1.42). Genes: SAMN05444716_1127 (A0A1I6W2H7)
  L-valine + 2-oxoglutarate = 3-methyl-2-oxobutanoate + L-glutamate [RHEA:24813]
  L-isoleucine + 2-oxoglutarate = (S)-3-methyl-2-oxopentanoate + L-glutamate [RHEA:24801]
  L-leucine + 2-oxoglutarate = 4-methyl-2-oxopentanoate + L-glutamate [RHEA:18321]
